EMBL GEMs Syntrophobacter fumaroxidans MPOB: Lipopolysaccharide Biosynthesis / Recycling
Organism: Syntrophobacter fumaroxidans MPOB
51 reactions and 25 genes.
The model file names no subsystems; reactions are grouped by the subsystem or pathway that their identifiers have in BiGG, VMH, KEGG or MetaCyc, so a group may be only a fragment of its pathway.

1. 3-deoxy -D-manno-octulosonic -acid 8-phosphate synthase (KDOPS), EC 2.5.1.55
   D-Arabinose 5-phosphate + H2O + Phosphoenolpyruvate => 3-Deoxy-D-manno-octulosonate 8-phosphate + Phosphate  (cytosol)
   Genes: WP_011698926.1

2. 3-deoxy-manno-octulosonate-8-phosphatase (KDOPP), EC 3.1.3.45
   H2O + 3-Deoxy-D-manno-octulosonate 8-phosphate => 3-Deoxy-D-manno-2-octulosonate + Phosphate  (cytosol)
   Genes: WP_011698925.1

3. 3-deoxy-manno-octulosonate cytidylyltransferase (KDOCT2), EC 2.7.7.38
   CTP + 3-Deoxy-D-manno-2-octulosonate => CMP-3-deoxy-D-manno-octulosonate + Diphosphate  (cytosol)
   Genes: WP_011696887.1

4. 3-deoxy-D-manno-octulosonic acid transferase (MOAT), EC 2.4.99.12
   CMP-3-deoxy-D-manno-octulosonate + 2,3,2'3'-Tetrakis(beta-hydroxymyristoyl)-D-glucosaminyl-1,6-beta-D-glucosamine 1,4'-bisphosphate => CMP + H+ + KDO-lipid IV(A)  (cytosol)
   Genes: WP_011700547.1

5. 3-deoxy-D-manno-octulosonic acid transferase (MOAT2), EC 2.4.99.13
   CMP-3-deoxy-D-manno-octulosonate + KDO-lipid IV(A) => CMP + H+ + KDO(2)-lipid IV(A)  (cytosol)
   Genes: WP_011700547.1

6. Endotoxin Synthesis (lauroyl transferase) (EDTXS1), EC 2.3.1.241
   Dodecanoyl-ACP (n-C12:0ACP) + KDO(2)-lipid IV(A) => Acyl carrier protein + KDO(2)-lipid IV(A) with laurate  (cytosol)
   Genes: WP_011697249.1

7. UDP-N-acetylglucosamine acyltransferase (UAGAAT), EC 2.3.1.129
   (R)-3-Hydroxytetradecanoyl-[acyl-carrier protein] + UDP-N-acetyl-D-glucosamine <=> Acyl carrier protein + UDP-3-O-(3-hydroxytetradecanoyl)-N-acetylglucosamine  (cytosol)
   Genes: WP_011700544.1 or (WP_011700256.1 and WP_011700544.1)

8. UDP-2-N-acetylglucose-2,3-diamine acyltransferase (UAGAATN)
   (R)-3-Hydroxytetradecanoyl-[acyl-carrier protein] + UDP-2-N-acetylglucose-2,3-diamine <=> Acyl carrier protein + H+ + UDP-3-N-(3-hydroxytetradecanoyl)-2-N-acetylglucosediamine  (cytosol)
   Genes: WP_011700544.1

9. UDP-3-N-2-N-acetylglucosediamine deacetylase (UHGADAN)
   H2O + UDP-3-N-(3-hydroxytetradecanoyl)-2-N-acetylglucosediamine => Acetate + UDP-3-N-(3-hydroxytetradecanoyl)-glucose-2,3-diamine  (cytosol)

10. UDP-3-N-(3-hydroxymyristoyl)glucosediamine 2-N-acyltransferase (U23GAATN)
   (R)-3-Hydroxytetradecanoyl-[acyl-carrier protein] + UDP-3-N-(3-hydroxytetradecanoyl)-glucose-2,3-diamine => Acyl carrier protein + H+ + UDP-2,3-bis(3-hydroxytetradecanoyl)glucosediamine  (cytosol)
   Genes: WP_011700542.1

11. Lipid A disaccaride synthase (glucosediaminyl) (LPADSSN)
   2,3-Bis(3-hydroxytetradecanoyl)-beta-D-glucosediamine 1-phosphate + UDP-2,3-bis(3-hydroxytetradecanoyl)glucosediamine => H+ + UDP + Lipid A Disaccharide (glucosediaminyl)  (cytosol)
   Genes: WP_011700546.1

12. Tetraacyldisaccharide 4'kinase (glucosediaminyl) (TDSKN)
   ATP + Lipid A Disaccharide (glucosediaminyl) => ADP + H+ + 2,3,2'3'-Tetrakis(beta-hydroxymyristoyl)-D-glucosaminyl-1,6-beta-D-glucosediaminyl 1,4'-bisphosphate  (cytosol)
   Genes: WP_011697219.1

13. 3-deoxy-D-manno-octulosonic acid transferase (glucosediaminyl) (MOATN)
   CMP-3-deoxy-D-manno-octulosonate + 2,3,2'3'-Tetrakis(beta-hydroxymyristoyl)-D-glucosaminyl-1,6-beta-D-glucosediaminyl 1,4'-bisphosphate => CMP + H+ + KDO-lipid IV(A) (glucosediaminyl)  (cytosol)
   Genes: WP_011700547.1

14. 3-deoxy-D-manno-octulosonic acid transferase (glucosediaminyl) (MOAT2N)
   CMP-3-deoxy-D-manno-octulosonate + KDO-lipid IV(A) (glucosediaminyl) => CMP + H+ + KDO(2)-lipid IV(A) (glucosediaminyl)  (cytosol)
   Genes: WP_011700547.1

15. Endotoxin Synthesis (lauroyl transferase) (glucosediaminyl) (EDTXS1N)
   Dodecanoyl-ACP (n-C12:0ACP) + KDO(2)-lipid IV(A) (glucosediaminyl) => Acyl carrier protein + KDO(2)-lipid IV(A) with laurate (glucosediaminyl)  (cytosol)
   Genes: WP_011697249.1

16. Endotoxin Synthesis (myristoyl transferase) (glucosediaminyl) (EDTXS2N)
   Myristoyl-ACP (n-C14:0ACP) + KDO(2)-lipid IV(A) with laurate (glucosediaminyl) => Acyl carrier protein + KDO(2)-lipid (A) (glucosediaminyl)  (cytosol)

17. Heptosyltransferase I (LPS core synthesis) (glucosediaminyl) (HEPT1N)
   ADP-L-glycero-D-manno-heptose + KDO(2)-lipid (A) (glucosediaminyl) => ADP + H+ + Heptosyl-kdo2-lipidA (glucosediaminyl)  (cytosol)
   Genes: WP_083763907.1

18. Heptosyltransferase II (LPS core synthesis) (glucosediaminyl) (HEPT2N)
   ADP-L-glycero-D-manno-heptose + Heptosyl-kdo2-lipidA (glucosediaminyl) => ADP + H+ + Heptosyl-heptosyl-kdo2-lipidA (glucosediaminyl)  (cytosol)
   Genes: WP_011697250.1

19. Glucosyltransferase (LPS core synthesis) (glucosediamine) (glucosyl-(1->4Hep1)-heptosyl-(1->3)-heptosyl-(1->5)-kdo2-lipidA) (GLCTR4N)
   UDPglucose + Heptosyl-heptosyl-kdo2-lipidA (glucosediaminyl) => H+ + UDP + Glucosyl-heptosyl-heptosyl-kdo2-lipidA (glucosediamine)  (cytosol)
   Genes: WP_011697247.1

20. Heptosyltransferase (LPS core synthesis) (glucosediamine) (heptosyl-(1->3Hep2)-glucosyl-(1->4Hep1)-heptosyl-(1->3)-heptosyl-(1->5)-kdo2-lipidA) (HEPT5N)
   ADP-L-glycero-D-manno-heptose + Glucosyl-heptosyl-heptosyl-kdo2-lipidA (glucosediamine) => ADP + H+ + Heptosyl-glucosyl-heptosyl-heptosyl-kdo2-lipidA (glucosediamine)  (cytosol)

21. Geobacter metallireucens modelified lipid A transport via ABC system (periplasm) (GM2LIPAabcpp)
   ATP [cytosol] + H2O [cytosol] + Heptosyl-glucosyl-heptosyl-heptosyl-kdo2-lipidA (glucosediamine) [cytosol] => ADP [cytosol] + H+ [cytosol] + Phosphate [cytosol] + Heptosyl-glucosyl-heptosyl-heptosyl-kdo2-lipidA (glucosediamine) [periplasm]
   Genes: WP_011699461.1

22. 4-amino-4-deoxy-L-arabinotransferase (LPS lipid A modification, periplasmic face of membrane)) (LA4NTGM2pp)
   Undecaprenyl phosphate-4-amino-4-deoxy-L-arabinose + Heptosyl-glucosyl-heptosyl-heptosyl-kdo2-lipidA (glucosediamine) => Undecaprenyl phosphate + 4-Amino-4-deoxy-L-arabinose modified core oligosaccharide lipid A (G. metallireducens, variant 2)  (periplasm)
   Genes: WP_041440417.1

23. G. metallireducens core lipid A transport via ABC system (periplasm to extracellular) (GM2LIPAabctex)
   ATP [cytosol] + H2O [cytosol] + 4-Amino-4-deoxy-L-arabinose modified core oligosaccharide lipid A (G. metallireducens, variant 2) [periplasm] => ADP [cytosol] + H+ [cytosol] + Phosphate [cytosol] + 4-Amino-4-deoxy-L-arabinose modified core oligosaccharide lipid A (G. metallireducens, variant 2) [extracellular space]

24. Undecaprenyl phosphate transport (cytoplasm to periplasm) (UDCPPtppi)
   Undecaprenyl phosphate [periplasm] => Undecaprenyl phosphate [cytosol]

25. UDP-N-2,N-3-di-(3-hydroxyacyl)glucosediamine pyrophosphatase (USHDN)
   H2O + UDP-2,3-bis(3-hydroxytetradecanoyl)glucosediamine => 2 H+ + UMP + 2,3-Bis(3-hydroxytetradecanoyl)-beta-D-glucosediamine 1-phosphate  (cytosol)

26. UDP-3-O-acetylglucosamine deacetylase (UHGADA), EC 3.5.1.108
   H2O + UDP-3-O-(3-hydroxytetradecanoyl)-N-acetylglucosamine => Acetate + UDP-3-O-(3-hydroxytetradecanoyl)-D-glucosamine  (cytosol)
   Genes: WP_011698786.1

27. UDP-3-O-(3-hydroxymyristoyl)glucosamine acyltransferase (U23GAAT), EC 2.3.1.191
   (R)-3-Hydroxytetradecanoyl-[acyl-carrier protein] + UDP-3-O-(3-hydroxytetradecanoyl)-D-glucosamine => Acyl carrier protein + H+ + UDP-2,3-bis(3-hydroxytetradecanoyl)glucosamine  (cytosol)
   Genes: WP_011700542.1

28. Lipid A disaccaride synthase (LPADSS), EC 2.4.1.182
   2,3-Bis(3-hydroxytetradecanoyl)-beta-D-glucosaminyl 1-phosphate + UDP-2,3-bis(3-hydroxytetradecanoyl)glucosamine => H+ + Lipid A Disaccharide + UDP  (cytosol)
   Genes: WP_011700546.1

29. Tetraacyldisaccharide 4'kinase (TDSK), EC 2.7.1.130
   ATP + Lipid A Disaccharide => ADP + H+ + 2,3,2'3'-Tetrakis(beta-hydroxymyristoyl)-D-glucosaminyl-1,6-beta-D-glucosamine 1,4'-bisphosphate  (cytosol)
   Genes: WP_011697219.1

30. UDP-sugar hydrolase (USHD), EC 3.6.1.54
   H2O + UDP-2,3-bis(3-hydroxytetradecanoyl)glucosamine => 2 H+ + 2,3-Bis(3-hydroxytetradecanoyl)-beta-D-glucosaminyl 1-phosphate + UMP  (cytosol)

31. Endotoxin Synthesis (myristoyl transferase) (EDTXS2), EC 2.3.1.243
   KDO(2)-lipid IV(A) with laurate + Myristoyl-ACP (n-C14:0ACP) => Acyl carrier protein + KDO(2)-lipid (A)  (cytosol)

32. Heptosyltransferase I (LPS core synthesis) (HEPT1), EC 2.4
   ADP-L-glycero-D-manno-heptose + KDO(2)-lipid (A) => ADP + H+ + Heptosyl-kdo2-lipidA  (cytosol)
   Genes: WP_083763907.1 or WP_083764097.1

33. Heptosyltransferase II (LPS core synthesis) (HEPT2), EC 2
   ADP-L-glycero-D-manno-heptose + Heptosyl-kdo2-lipidA => ADP + H+ + Heptosyl-heptosyl-kdo2-lipidA  (cytosol)
   Genes: WP_011697250.1

34. Glucosyltransferase (LPS core synthesis) (glucosyl-(1->4Hep1)-heptosyl-(1->3)-heptosyl-(1->5)-kdo2-lipidA) (GLCTR4)
   Heptosyl-heptosyl-kdo2-lipidA + UDPglucose => H+ + UDP + Glucosyl-heptosyl-heptosyl-kdo2-lipidA  (cytosol)
   Genes: WP_011697247.1

35. Heptosyltransferase (LPS core synthesis) (heptosyl-(1->3Hep2)-glucosyl-(1->4Hep1)-heptosyl-(1->3)-heptosyl-(1->5)-kdo2-lipidA) (HEPT5)
   ADP-L-glycero-D-manno-heptose + Glucosyl-heptosyl-heptosyl-kdo2-lipidA => ADP + H+ + Heptosyl-glucosyl-heptosyl-heptosyl-kdo2-lipidA  (cytosol)

36. Geobacter metallireucens modelified lipid A transport via ABC system (periplasm) (GM1LIPAabcpp)
   ATP [cytosol] + H2O [cytosol] + Heptosyl-glucosyl-heptosyl-heptosyl-kdo2-lipidA [cytosol] => ADP [cytosol] + H+ [cytosol] + Phosphate [cytosol] + Heptosyl-glucosyl-heptosyl-heptosyl-kdo2-lipidA [periplasm]
   Genes: WP_011699461.1

37. 4-amino-4-deoxy-L-arabinotransferase (LPS lipid A modification, periplasmic face of membrane)) (LA4NTGM1pp)
   Undecaprenyl phosphate-4-amino-4-deoxy-L-arabinose + Heptosyl-glucosyl-heptosyl-heptosyl-kdo2-lipidA => Undecaprenyl phosphate + 4-Amino-4-deoxy-L-arabinose modified core oligosaccharide lipid A (G. metallireducens, variant 1)  (periplasm)
   Genes: WP_041440417.1

38. G. metallireducens core lipid A transport via ABC system (periplasm to extracellular) (GM1LIPAabctex)
   ATP [cytosol] + H2O [cytosol] + 4-Amino-4-deoxy-L-arabinose modified core oligosaccharide lipid A (G. metallireducens, variant 1) [periplasm] => ADP [cytosol] + H+ [cytosol] + Phosphate [cytosol] + 4-Amino-4-deoxy-L-arabinose modified core oligosaccharide lipid A (G. metallireducens, variant 1) [extracellular space]

39. Lipid A transport via ABC system (periplasm) (LIPAabcpp)
   ATP [cytosol] + H2O [cytosol] + KDO(2)-lipid (A) [cytosol] => ADP [cytosol] + H+ [cytosol] + Phosphate [cytosol] + KDO(2)-lipid (A) [periplasm]
   Genes: WP_011699461.1 or WP_011700350.1

40. Phosphoethanolamine transferase (c-C16:1) (PETNT161pp)
   KDO(2)-lipid (A) + Phosphatidylethanolamine (dihexadec-9enoyl, n-C16:1) => 1,2-Diacyl-sn-glycerol (dihexadec-9-enoyl, n-C16:1) + Phosphoethanolamine KDO(2)-lipid (A)  (periplasm)

41. Phosphoethanolamine lipid A transport via vector (periplasm to extracellular) (ENLIPAtex)
   Phosphoethanolamine KDO(2)-lipid (A) [periplasm] => Phosphoethanolamine KDO(2)-lipid (A) [extracellular space]

42. Sedoheptulose 7-phosphate isomerase (S7PI), EC 5.3.1.28
   Sedoheptulose 7-phosphate => D-Glycero-D-manno-heptose 7-phosphate  (cytosol)
   Genes: WP_011700004.1

43. D-glycero-D-manno-heptose 7-phosphate kinase (GMHEPK)
   ATP + D-Glycero-D-manno-heptose 7-phosphate => ADP + D-Glycero-D-manno-heptose 1,7-bisphosphate + H+  (cytosol)
   Genes: WP_049766429.1

44. D-glycero-D-manno-heptose 1,7-bisphosphate phosphatase (GMHEPPA)
   D-Glycero-D-manno-heptose 1,7-bisphosphate + H2O => D-Glycero-D-manno-heptose 1-phosphate + Phosphate  (cytosol)
   Genes: WP_049766288.1

45. D-glycero-D-manno-hepose 1-phosphate adenyltransferase (GMHEPAT), EC 2.7.7.70
   ATP + D-Glycero-D-manno-heptose 1-phosphate + H+ => ADP-D-glycero-D-manno-heptose + Diphosphate  (cytosol)
   Genes: WP_049766429.1

46. ADP-D-glycero-D-manno-heptose epimerase (AGMHE), EC 5.1.3.20
   ADP-D-glycero-D-manno-heptose => ADP-L-glycero-D-manno-heptose  (cytosol)
   Genes: WP_011699593.1

47. UDP-N-acetylglucosamine 3-dehydrogenase, NAD-dependent (UACGAMDH)
   NAD+ + UDP-N-acetyl-D-glucosamine <=> H+ + NADH + UDP-2-acetamido-2-deoxy-alpha-D-ribo-hexopyranos-3-ulose  (cytosol)
   Genes: WP_083764211.1

48. UDP-2-acetamido-2-deoxy-alpha-D-ribo-hexopyranos-3-ulose 3-aminotransferase (UACGAMOAT)
   L-Glutamate + UDP-2-acetamido-2-deoxy-alpha-D-ribo-hexopyranos-3-ulose <=> 2-Oxoglutarate + UDP-2-N-acetylglucose-2,3-diamine  (cytosol)
   Genes: WP_011697839.1

49. UDP-4''-ketopentose:UDP-4-amino-4-deoxy-L-arabinose aminotransferase (UDPKAAT), EC 2.6.1.87
   L-Glutamate + UDP-4-keto-pyranose <=> 2-Oxoglutarate + Uridine 5''-diphospho-{beta}-4-deoxy-4-amino-L-arabinose  (cytosol)
   Genes: WP_011697665.1

50. UDP-glucuronate C-4'' decarboxylase (UDPGDC), EC 1.1.1.305
   NAD+ + UDP-D-glucuronate => CO2 + NADH + UDP-4-keto-pyranose  (cytosol)

51. Transport (cytoplasm to periplasm) (ULA4Ntppi)
   Undecaprenyl phosphate-4-amino-4-deoxy-L-arabinose [cytosol] => Undecaprenyl phosphate-4-amino-4-deoxy-L-arabinose [periplasm]